Organism: Rattus norvegicus (translated from human by orthology)

Regulation collected from pathway and interaction resources:
Phosphorylation at Ser332 by Gsk3b [PhosphoSite, REACH, SIGNOR, Sparser; PMID 21159948, 33405953]; Cdk5 [HPRD, KEA, PhosphoSite, REACH, SIGNOR; PMID 14741103, 20715151]; Cdk5r1 [HPRD, KEA, PhosphoSite, REACH, SIGNOR; PMID 14741103, 20715151]; Gsk3b [PhosphoSite, SIGNOR; PMID 21159948]
Phosphorylation at Ser339 by Cdk5 [HPRD, KEA, PhosphoSite, SIGNOR, Sparser; PMID 14741103, 33405953]; Cdk5r1 [HPRD, KEA, PhosphoSite, SIGNOR, Sparser; PMID 14741103, 33405953]; D4A5V8 [PhosphoSite]

Target: Dcx
Identifier: Q9ESI7
Protein name: Neuronal migration protein doublecortin